# Teichoic acid biosynthesis - Limnospira platensis
KEGG pathway arp00552
Organism: Limnospira platensis (Prokaryotes > Bacteria > Cyanobacteriota > Limnospira)
Derived from the reference map by orthology, which does not show that the pathway is active here.
Class: Metabolism > Glycan biosynthesis and metabolism

Teichoic acids (TAs) are a class of cell surface glycopolymers found in the cell wall of Gram-positive bacteria. They are anionic polymers consisting of glycerol phosphate (GroP) or ribitol phosphate (RboP) repeat units linked by phosphodiester bonds. There are two types of teichoic acids: wall teichoic acid (WTA), which is attached to peptidoglycan by a disaccharide linkage unit, and lipoteichoic acid (LTA), which is attached to the plasma membrane by the Glc-DAG anchor. The repat units of both WTA and LTA may further be modified by glycosyl residues and/or D-alanine esters, generating structural variations.

## Reactions
* di-trans,poly-cis-Undecaprenyl diphosphate => di-trans,poly-cis-Undecaprenyl phosphate. di-trans,poly-cis-Undecaprenyl diphosphate + H2O <=> di-trans,poly-cis-Undecaprenyl phosphate + Orthophosphate (R05627, EC 3.6.1.27). Catalysed by undecaprenyl-diphosphatase: NIES39_O06720.
* UDP-N-acetyl-D-glucosamine + di-trans,poly-cis-Undecaprenyl phosphate => N-Acetyl-alpha-D-glucosaminyl-diphospho-ditrans,octacis-undecaprenol. UDP-N-acetyl-D-glucosamine + di-trans,poly-cis-Undecaprenyl phosphate <=> N-Acetyl-alpha-D-glucosaminyl-diphospho-ditrans,octacis-undecaprenol + UMP (R12859, EC 2.7.8.33). Catalysed by UDP-GlcNAc:undecaprenyl-phosphate/decaprenyl-phosphate GlcNAc-1-phosphate transferase: NIES39_L06340.
* N-Acetyl-alpha-D-glucosaminyl-diphospho-ditrans,octacis-undecaprenol + UDP-N-acetyl-D-mannosamine => N-Acetyl-beta-D-mannosaminyl-(1->4)-N-acetyl-alpha-D-glucosaminyl-diphospho-ditrans,octacis-undecaprenol. UDP-N-acetyl-D-mannosamine + N-Acetyl-alpha-D-glucosaminyl-diphospho-ditrans,octacis-undecaprenol <=> N-Acetyl-beta-D-mannosaminyl-(1->4)-N-acetyl-alpha-D-glucosaminyl-diphospho-ditrans,octacis-undecaprenol + UDP (R06129, EC 2.4.1.187). Catalysed by N-acetylglucosaminyldiphosphoundecaprenol N-acetyl-beta-D-mannosaminyltransferase: rffM (NIES39_K04170), NIES39_E02380.

## Other genes on the map
* NIES39_Q02860: putative LytR-membrane bound transcriptional regulator [K01005; EC 2.7.8.-]
* NIES39_O06960: putative LytR-membrane bound transcriptional regulator [K01005; EC 2.7.8.-]

## Compounds on the reference map, across all species
UDP-N-acetyl-alpha-D-glucosamine; Choline; D-Alanine; CDP-choline; Phosphatidylglycerol; CDP-glycerol; Choline phosphate; 1,2-Diacyl-sn-glycerol; CDP-ribitol; di-trans,poly-cis-Undecaprenyl diphosphate; UDP-2-acetamido-4-dehydro-2,6-dideoxyglucose; di-trans,poly-cis-Undecaprenyl phosphate; N-Acetyl-beta-D-mannosaminyl-(1->4)-N-acetyl-alpha-D-glucosaminyl-diphospho-ditrans,octacis-undecaprenol; UDP-D-glucose; UDP-D-galactose; UDP-N-acetyl-D-glucosamine; UDP-N-acetyl-D-galactosamine; UDP-N-acetyl-D-mannosamine; beta-GlcNAc-P-undecaprenol; N-Acetyl-alpha-D-glucosaminyl-diphospho-ditrans,octacis-undecaprenol; 4-O-[(2R)-1-Glycerophospho]-N-acetyl-beta-D-mannosaminyl-(1->4)-N-acetyl-alpha-D-glucosaminyl-diphospho-ditrans,octacis-undecaprenol; PolyGroP-WTA; alpha-Glycosylated WTA; Und-PP-GlcNAc-ManNAc-GroP-RboP; PolyRboP-WTA; beta-Glycosylated WTA; (Ala)1 (Glc)1 (GlcNAc)1 (Gro)1 (ManNAc)1 (Rib-ol)2 (*)1 (P)3 (PP-Und)1; (GlcNAc)1 (Gro)2 (ManNAc)1 (P)2 (PP-Und)1; (GlcNAc)1 (Gro)2 (ManNAc)1 (Rib-ol)1 (*)1 (P)3 (PP-Und)1; alpha-O-GlcNAcylated WTA; (Ala)1 (GlcNAc)2 (Gro)2 (ManNAc)1 (Rib-ol)1 (*)1 (P)3 (PP-Und)1; beta-O-GlcNAcylated WTA; (Ala)1 (GlcNAc)2 (Gro)2 (ManNAc)1 (Rib-ol)1 (*)1 (P)3 (PP-Und)1; (GlcNAc)2 (Gro)2 (ManNAc)1 (Rib-ol)1 (*)1 (P)3 (PP-Und)1; (Ala)1 (GlcNAc)2 (Gro)2 (ManNAc)1 (Rib-ol)1 (*)1 (P)3 (PP-Und)1; (Ala)1 (Glc)1 (GlcNAc)1 (Gro)2 (ManNAc)1 (*)1 (P)2 (PP-Und)1; beta-Glc-DAG; Glc2-DAG; GroP-Glc2DAG; Polyglycerolphosphate lipoteichoic acid; (DAG)1 (Glc)2 (GlcNAc)1 (Gro)2 (*)1 (P)2; (Ala)1 (DAG)1 (Glc)2 (GlcNAc)1 (Gro)2 (*)1 (P)2; alpha-Glc-DAG; GalGlc-DAG; GroP-Gal-Glc-DAG; Polyglycerolphosphate lipoteichoic acid; Und-P-Gal; (DAG)1 (Gal)2 (Glc)1 (Gro)2 (*)1 (P)2; (Ala)1 (DAG)1 (Gal)2 (Glc)1 (Gro)2 (*)1 (P)2; UDP-AATGal; (FucNAc4N)1 (PP-Und)1; (FucNAc4N)1 (Glc)1 (PP-Und)1; (FucNAc4N)1 (Glc)1 (Rib-ol)1 (P)1 (PP-Und)1; (FucNAc4N)1 (GalNAc)1 (Glc)1 (Rib-ol)1 (P)1 (PP-Und)1; (FucNAc4N)1 (GalNAc)2 (Glc)1 (Rib-ol)1 (P)1 (PP-Und)1; (Cho)1 (FucNAc4N)1 (GalNAc)2 (Glc)1 (Rib-ol)1 (P)2 (PP-Und)1; (Cho)2 (FucNAc4N)1 (GalNAc)2 (Glc)1 (Rib-ol)1 (P)3 (PP-Und)1; (Cho)4 (FucNAc4N)2 (GalNAc)4 (Glc)2 (Rib-ol)2 (*)1 (P)6 (PP-Und)1; (Cho)4 (DAG)1 (FucNAc4N)2 (GalNAc)4 (Glc)3 (Rib-ol)2 (*)1 (P)6

## Related pathways
* Glycerolipid metabolism; Terpenoid backbone biosynthesis
